A KEGG organism pathway
Organism: Thiomicrospira aerophila (Prokaryotes > Bacteria > other Gammaproteobacteria > Thiomicrospira)
Derived from the reference map by orthology, which does not show that the pathway is active here.

Reactions:
* UDP-glucose <=> UDP-glucuronate. UDP-glucose + H2O + 2 NAD+ <=> UDP-glucuronate + 2 NADH + 2 H+ (R00286, EC 1.1.1.22). Catalysed by UDPglucose 6-dehydrogenase: THIAE_01305, THIAE_02280.
* D-Glucose 1-phosphate => UDP-glucose. UTP + D-Glucose 1-phosphate <=> Diphosphate + UDP-glucose (R00289, EC 2.7.7.9). Catalysed by UTP--glucose-1-phosphate uridylyltransferase: THIAE_01295.
* D-Ribulose 5-phosphate <=> D-Xylulose 5-phosphate (R01529, EC 5.1.3.1). Catalysed by ribulose-phosphate 3-epimerase: THIAE_00615.
* D-Ribulose <=> D-Ribulose 5-phosphate. ATP + D-Ribulose <=> ADP + D-Ribulose 5-phosphate (R01526, EC 2.7.1.47). Catalysed by D-ribulokinase: THIAE_05340.

Compounds on the reference map, across all species:
Pyruvate; 2-Oxoglutarate; UDP-glucose; D-Glucose 1-phosphate; Glycerone phosphate; Glycerol; UDP-glucuronate; D-Xylose; D-Glucuronate; D-Ribulose 5-phosphate; 2-Dehydro-3-deoxy-D-gluconate; D-Arabinose; D-Xylulose 5-phosphate; L-Arabinose; Glycolaldehyde; D-Ribulose; D-Xylulose; L-Xylulose; D-Galacturonate; Xylitol; 2,5-Dioxopentanoate; Pectate; Ribitol; D-Lyxose; D-Xylonate; L-Ribulose; D-Mannonate; L-Arabitol; D-Tagaturonate; 3-Dehydro-L-gulonate; Pectin; CDP-ribitol; L-Gulonate; D-Altronate; D-Fructuronate; D-Ribitol 5-phosphate; L-Ribulose 5-phosphate; L-Lyxose; D-Arabitol; D-Xylonolactone; Digalacturonate; L-Glyceraldehyde; D-Xylono-1,4-lactone; beta-D-Glucuronoside; L-Xylulose 5-phosphate; 2-Dehydro-3-deoxy-D-xylonate; 5-Dehydro-4-deoxy-D-glucuronate; (4S)-4,6-Dihydroxy-2,5-dioxohexanoate; (4R,5S)-4,5,6-Trihydroxy-2,3-dioxohexanoate; D-Glucuronate 1-phosphate; L-Xylonate; L-Lyxonate; 4-(4-Deoxy-alpha-D-gluc-4-enuronosyl)-D-galacturonate; L-Xylulose 1-phosphate; 3-Dehydro-L-gulonate 6-phosphate; L-Galactonate; 2-Dehydro-3-deoxy-L-galactonate; D-Ribulose 1-phosphate; 4-Deoxy-L-threo-hex-4-enopyranuronate

This pathway is Pentose and glucuronate interconversions - Thiomicrospira aerophila.
KEGG pathway tao00040
Class: Metabolism > Carbohydrate metabolism

Related pathways:
* Glycolysis / Gluconeogenesis; Citrate cycle (TCA cycle); Pentose phosphate pathway; Galactose metabolism; Ascorbate and aldarate metabolism; Starch and sucrose metabolism; Amino sugar and nucleotide sugar metabolism; Glycerolipid metabolism; Inositol phosphate metabolism; Riboflavin metabolism
